Organism: Eucalyptus grandis
Source: MapMan bin assignment (PLAZA 5.0)

Biosynthesis (6):
- LOC104439926 (carotenoid cleavage dioxygenase 8 homolog B, chloroplastic)
- LOC104436317 (cytochrome P450 711A1)
- LOC104444444 (carotenoid cleavage dioxygenase 7, chloroplastic)
- LOC104415118 (protein SRG1)
- LOC104426626 (beta-carotene isomerase D27, chloroplastic)
- LOC104437781 (carotenoid cleavage dioxygenase 8 homolog B, chloroplastic)

Perception and signal transduction (14):
- LOC104421071 (protein SMAX1-LIKE 8)
- LOC104421148 (protein SMAX1-LIKE 3)
- LOC104424998 (F-box/LRR-repeat MAX2 homolog A)
- LOC104435916 (protein SMAX1-LIKE 4)
- LOC104435988 (protein SUPPRESSOR OF MAX2 1)
- LOC104436622 (strigolactone esterase D14)
- LOC104436623 (strigolactone esterase D14)
- LOC104436624 (strigolactone esterase D14)
- LOC104436867 (probable esterase KAI2)
- LOC104438468 (strigolactone esterase D14)
- LOC104444211 (F-box/kelch-repeat protein SKIP25)
- LOC104447059 (protein SMAX1-LIKE 3)
- LOC104448065 (probable strigolactone esterase DAD2)
- LOC104449264 (strigolactone esterase D14)

MapMan bin: Phytohormone action > strigolactone
Identifier: 11.9
Parent bin: Phytohormone action
Child terms with annotated genes: Phytohormone action > strigolactone > biosynthesis (6); Phytohormone action > strigolactone > perception and signal transduction (14)
